Organism: Oryza sativa ssp. japonica
Source: MapMan bin assignment (PLAZA 5.0)

Genes assigned to this bin (1):
- LOC4331275 (epimerase family protein SDR39U1 homolog, chloroplastic)

MapMan bin: Cell cycle organisation > organelle division > plastid division > regulatory protein (GC1/SulA)
Identifier: 13.6.1.5
Parent bin: Cell cycle organisation > organelle division > plastid division
